RNA biosynthesis > RNA polymerase II-dependent transcription > RNA polymerase-II assembly and nuclear import > nuclear import factor (GPN2/QQT1)
Solanum lycopersicum, MapMan bin assignment (PLAZA 5.0)

Identifier: 15.3.1.4
Parent bin: RNA biosynthesis > RNA polymerase II-dependent transcription > RNA polymerase-II assembly and nuclear import

Genes assigned to this bin (1):
- Solyc04g077790.3
